AMP biosynthesis via de novo pathway in Pandoraea faecigallinarum

Class: Purine metabolism. Proteins placed by automatic annotation (unreviewed entries).

Sub-pathway: AMP from IMP
Step 1 of 2: adenylosuccinate synthase (EC 6.3.4.4). Genes: purA (AB870_13885, A0A0H3WTL3), purA (AB870_20465, A0A0H3WUR7)
  IMP + L-aspartate + GTP = N(6)-(1,2-dicarboxyethyl)-AMP + GDP + phosphate + 2 H(+) [RHEA:15753]
Step 2 of 2: adenylosuccinate lyase (EC 4.3.2.2). Genes: AB870_15770 (A0A0H3WUG0)
  (2S)-2-[5-amino-1-(5-phospho-beta-D-ribosyl)imidazole-4-carboxamido]succinate = 5-amino-1-(5-phospho-beta-D-ribosyl)imidazole-4-carboxamide + fumarate [RHEA:23920]
  N(6)-(1,2-dicarboxyethyl)-AMP = fumarate + AMP [RHEA:16853]
